Protoporphyrin-IX biosynthesis in Candidatus Glomeribacter gigasporarum BEG34

Class: Porphyrin-containing compound metabolism. Proteins placed by automatic annotation (unreviewed entries).

Sub-pathway: 5-aminolevulinate from L-glutamyl-tRNA(Glu)
Step 1 of 2: glutamyl-tRNA reductase (EC 1.2.1.70). Genes: hemA (CAGGBEG34_210007, G2J8Q0)
  (S)-4-amino-5-oxopentanoate + tRNA(Glu) + NADP(+) = L-glutamyl-tRNA(Glu) + NADPH + H(+) [RHEA:12344]

Sub-pathway: coproporphyrinogen-III from 5-aminolevulinate
Step 1 of 4: porphobilinogen synthase (EC 4.2.1.24). Genes: hemB (CAGGBEG34_80001, G2JC31)
  2 5-aminolevulinate = porphobilinogen + 2 H2O + H(+) [RHEA:24064]
Step 2 of 4: hydroxymethylbilane synthase (EC 2.5.1.61). Genes: hemC (CAGGBEG34_290012, G2JAB9)
  4 porphobilinogen + H2O = hydroxymethylbilane + 4 NH4(+) [RHEA:13185]
Step 3 of 4: uroporphyrinogen-III synthase (EC 4.2.1.75). Genes: hemD (CAGGBEG34_190071, G2J804)
  hydroxymethylbilane = uroporphyrinogen III + H2O [RHEA:18965]
Step 4 of 4: uroporphyrinogen decarboxylase (EC 4.1.1.37). Genes: hemE (CAGGBEG34_230045, G2J9F7)
  uroporphyrinogen III + 4 H(+) = coproporphyrinogen III + 4 CO2 [RHEA:19865]

Sub-pathway: protoporphyrin-IX from protoporphyrinogen-IX
Step 1 of 1. Genes: CAGGBEG34_20019 (G2JAG6)
  protoporphyrinogen IX + 3 A = protoporphyrin IX + 3 AH2 [RHEA:62000]
